External stimuli response > pathogen > defense mechanisms > systemic acquired resistance (SAR) > pipecolic acid metabolism > pipecolate oxidase (SOX)
Ananas comosus, MapMan bin assignment (PLAZA 5.0)

Identifier: 26.9.3.1.5.4
Parent bin: External stimuli response > pathogen > defense mechanisms > systemic acquired resistance (SAR) > pipecolic acid metabolism

Genes assigned to this bin (1):
- Aco012195
